Organism: Ovis aries

Receptors in cell-cell communication lists:
1. CD2: listed by ConnectomeDB2025; inferred from the human pair; PMID 1377404, 1385156

Ligand: CD59
Protein name: CD59 glycoprotein (Fragment)